Organism: Rhinocladiella mackenziei CBS 650.93. Proteins placed by automatic annotation (unreviewed entries).

Sub-pathway: alpha-D-mannose 1-phosphate from D-fructose 6-phosphate
Step 1 of 2: mannose-6-phosphate isomerase (EC 5.3.1.8). Genes: Z518_07606 (A0A0D2H0U7), Z518_08189 (A0A0D2J032)
  D-mannose 6-phosphate = D-fructose 6-phosphate [RHEA:12356]
Step 2 of 2: phosphomannomutase (EC 5.4.2.8). Genes: Z518_06189 (A0A0D2FT85), Z518_10465 (A0A0D2IAP2)
  alpha-D-mannose 1-phosphate = D-mannose 6-phosphate [RHEA:11140]

Sub-pathway: GDP-alpha-D-mannose from alpha-D-mannose 1-phosphate (GTP route)
Step 1 of 1: mannose-1-phosphate guanylyltransferase (EC 2.7.7.13). Genes: Z518_06203 (A0A0D2IQ61)
  alpha-D-mannose 1-phosphate + GTP + H(+) = GDP-alpha-D-mannose + diphosphate [RHEA:15229]

Pathway: GDP-alpha-D-mannose biosynthesis (nucleotide-sugar biosynthesis) in Rhinocladiella mackenziei CBS 650.93.
